Pathway: DNA replication - Chryseobacterium nepalense
KEGG pathway cnp03030
Organism: Chryseobacterium nepalense (Prokaryotes > Bacteria > Bacteroidota > Chryseobacterium)
Derived from the reference map by orthology, which does not show that the pathway is active here.
Class: Genetic Information Processing > Replication and repair

A complex network of interacting proteins and enzymes is required for DNA replication. Generally, DNA replication follows a multistep enzymatic pathway. At the DNA replication fork, a DNA helicase (DnaB or MCM complex) precedes the DNA synthetic machinery and unwinds the duplex parental DNA in cooperation with the SSB or RPA. On the leading strand, replication occurs continuously in a 5 to 3 direction, whereas on the lagging strand, DNA replication occurs discontinuously by synthesis and joining of short Okazaki fragments. In prokaryotes, the leading strand replication apparatus consists of a DNA polymerase (pol III core), a sliding clamp (beta), and a clamp loader (gamma delta complex). The DNA primase (DnaG) is needed to form RNA primers. Normally, during replication of the lagging-strand DNA template, an RNA primer is removed either by an RNase H or by the 5 to 3 exonuclease activity of DNA pol I, and the DNA ligase joins the Okazaki fragments. In eukaryotes, three DNA polymerases (alpha, delta, and epsilon) have been identified. DNA primase forms a permanent complex with DNA polymerase alpha. PCNA and RFC function as a clamp and a clamp loader. FEN 1 and RNase H1 remove the RNA from the Okazaki fragments and DNA ligase I joins the DNA.

Genes:
M0D58_03695: 3'-5' exonuclease [K02342; EC 2.7.7.7]
M0D58_11965: 3'-5' exonuclease [K02342; EC 2.7.7.7]
M0D58_15130: exonuclease domain-containing protein [K02342; EC 2.7.7.7]
dnaE (M0D58_17010): DNA polymerase III subunit alpha [K02337; EC 2.7.7.7]
dnaX (M0D58_02230): DNA polymerase III subunit gamma/tau [K02343; EC 2.7.7.7]
M0D58_06025: DNA polymerase III subunit delta' [K02341; EC 2.7.7.7]
holA (M0D58_00500): DNA polymerase III subunit delta [K02340; EC 2.7.7.7]
dnaN (M0D58_04870): DNA polymerase III subunit beta [K02338; EC 2.7.7.7]
dnaB (M0D58_12550): replicative DNA helicase [K02314; EC 5.6.2.3]
dnaG (M0D58_17255): DNA primase [K02316; EC 2.7.7.101]
ssb (M0D58_03820): single-stranded DNA-binding protein [K03111]
rnhA (M0D58_12545): ribonuclease HI [K03469; EC 3.1.26.4]
M0D58_08405: ribonuclease HII [K03470; EC 3.1.26.4]
polA (M0D58_06670): DNA polymerase I [K02335; EC 2.7.7.7]
ligA (M0D58_06645): NAD-dependent DNA ligase LigA [K01972; EC 6.5.1.2]
